A KEGG organism pathway
Organism: Chondrocystis sp. NIES-4102 (Prokaryotes > Bacteria > Cyanobacteriota > Chondrocystis)
Projected from a reference pathway through KEGG orthologs, so not all of it need apply to this organism.

## Reaction sequence 1
Step 1: beta-D-Glucose 6-phosphate => D-Glucono-1,5-lactone 6-phosphate. beta-D-Glucose 6-phosphate + NADP+ <=> D-Glucono-1,5-lactone 6-phosphate + NADPH + H+ (R02736, EC 1.1.1.363, 1.1.1.49). Catalysed by glucose-6-phosphate 1-dehydrogenase: NIES4102_01950. Alternatively: beta-D-Glucose 6-phosphate + NAD+ <=> D-Glucono-1,5-lactone 6-phosphate + NADH + H+ (R10907, EC 1.1.1.363). Catalysed by glucose-6-phosphate 1-dehydrogenase: NIES4102_01950.
Step 2: D-Glucono-1,5-lactone 6-phosphate => 6-Phospho-D-gluconate. D-Glucono-1,5-lactone 6-phosphate + H2O <=> 6-Phospho-D-gluconate (R02035, EC 3.1.1.31). Catalysed by 6-phosphogluconolactonase: NIES4102_33080.
Step 3: 6-Phospho-D-gluconate => D-Ribulose 5-phosphate. 6-Phospho-D-gluconate + NADP+ <=> D-Ribulose 5-phosphate + CO2 + NADPH + H+ (R01528, EC 1.1.1.44). Catalysed by 6-phosphogluconate dehydrogenase: gnd (NIES4102_32100). Alternatively: 6-Phospho-D-gluconate + NAD+ <=> D-Ribulose 5-phosphate + CO2 + NADH + H+ (R10221, EC 1.1.1.343). Catalysed by 6-phosphogluconate dehydrogenase: gnd.
Step 4: D-Ribulose 5-phosphate <=> D-Xylulose 5-phosphate (R01529, EC 5.1.3.1). Catalysed by ribulose-phosphate 3-epimerase: rpe (NIES4102_35030).
Step 5: From the product of step 3: D-Ribulose 5-phosphate <=> D-Ribose 5-phosphate. D-Ribose 5-phosphate <=> D-Ribulose 5-phosphate (R01056, EC 5.3.1.6). Catalysed by ribose 5-phosphate isomerase A: rpiA (NIES4102_20310).
Step 6: D-Ribose 5-phosphate + D-Xylulose 5-phosphate <=> Sedoheptulose 7-phosphate + D-Glyceraldehyde 3-phosphate. Sedoheptulose 7-phosphate + D-Glyceraldehyde 3-phosphate <=> D-Ribose 5-phosphate + D-Xylulose 5-phosphate (R01641, EC 2.2.1.1). Catalysed by transketolase: NIES4102_36710.
Step 7: Sedoheptulose 7-phosphate + D-Glyceraldehyde 3-phosphate <=> D-Erythrose 4-phosphate + D-Fructose 6-phosphate (R08575, EC 2.2.1.2). Catalysed by transaldolase: NIES4102_01960, talC (NIES4102_15560), tal (NIES4102_18450).
Step 8: D-Erythrose 4-phosphate + D-Xylulose 5-phosphate <=> D-Fructose 6-phosphate + D-Glyceraldehyde 3-phosphate. D-Fructose 6-phosphate + D-Glyceraldehyde 3-phosphate <=> D-Erythrose 4-phosphate + D-Xylulose 5-phosphate (R01067, EC 2.2.1.1). Catalysed by transketolase: NIES4102_36710.
Step 9: D-Fructose 6-phosphate <=> alpha-D-Glucose 6-phosphate. alpha-D-Glucose 6-phosphate <=> D-Fructose 6-phosphate (R13199, EC 5.3.1.9). Catalysed by glucose-6-phosphate isomerase: NIES4102_32670.
Step 10: alpha-D-Glucose 6-phosphate <=> beta-D-Glucose 6-phosphate (R02739, EC 5.3.1.9). Catalysed by glucose-6-phosphate isomerase: NIES4102_32670.

## Reaction sequence 2 (genes listed for only part of it)
Step 1: D-Ribulose 5-phosphate + Formaldehyde <=> D-arabino-Hex-3-ulose 6-phosphate. Reaction R05338. No gene is listed for this step.
Step 2: D-arabino-Hex-3-ulose 6-phosphate <=> D-Fructose 6-phosphate. Reaction R05339. No gene is listed for this step.
Step 3: D-Fructose 6-phosphate => D-Fructose 1,6-bisphosphate. ATP + D-Fructose 6-phosphate <=> ADP + D-Fructose 1,6-bisphosphate (R00756, EC 2.7.1.11). Catalysed by ATP-dependent phosphofructokinase / diphosphate-dependent phosphofructokinase: NIES4102_24940.
Step 4: D-Fructose 1,6-bisphosphate <=> D-Glyceraldehyde 3-phosphate. D-Fructose 1,6-bisphosphate <=> Glycerone phosphate + D-Glyceraldehyde 3-phosphate (R01068, EC 4.1.2.13). Catalysed by fructose-bisphosphate aldolase, class II: NIES4102_27510.

## Further reactions
2-Dehydro-3-deoxy-6-phospho-D-gluconate <=> D-Glyceraldehyde 3-phosphate + Pyruvate (R05605, EC 4.1.2.14). Catalysed by 2-dehydro-3-deoxyphosphogluconate aldolase / (4S)-4-hydroxy-2-oxoglutarate aldolase: NIES4102_06800.
D-Ribose 5-phosphate <=> 5-Phospho-alpha-D-ribose 1-diphosphate. ATP + D-Ribose 5-phosphate <=> AMP + 5-Phospho-alpha-D-ribose 1-diphosphate (R01049, EC 2.7.6.1). Catalysed by ribose-phosphate pyrophosphokinase: NIES4102_30190.
D-Xylulose 5-phosphate => D-Glyceraldehyde 3-phosphate. D-Xylulose 5-phosphate + Orthophosphate <=> Acetyl phosphate + D-Glyceraldehyde 3-phosphate + H2O (R01621, EC 4.1.2.9). Catalysed by xylulose-5-phosphate/fructose-6-phosphate phosphoketolase: NIES4102_25640.
D-Fructose 6-phosphate <=> D-Fructose 1,6-bisphosphate. Diphosphate + D-Fructose 6-phosphate <=> Orthophosphate + D-Fructose 1,6-bisphosphate (R00764, EC 2.7.1.90). Catalysed by ATP-dependent phosphofructokinase / diphosphate-dependent phosphofructokinase: NIES4102_24940.
D-Fructose 1,6-bisphosphate => D-Fructose 6-phosphate. D-Fructose 1,6-bisphosphate + H2O <=> D-Fructose 6-phosphate + Orthophosphate (R00762, EC 3.1.3.11). Catalysed by fructose-1,6-bisphosphatase I: NIES4102_01970; fructose-1,6-bisphosphatase II / sedoheptulose-1,7-bisphosphatase: NIES4102_24530.
alpha-D-Glucose 6-phosphate <=> beta-D-Fructose 6-phosphate (R02740, EC 5.3.1.9). Catalysed by glucose-6-phosphate isomerase: NIES4102_32670.
D-Gluconic acid => 6-Phospho-D-gluconate. ATP + D-Gluconic acid <=> ADP + 6-Phospho-D-gluconate (R01737, EC 2.7.1.12). Catalysed by gluconokinase: NIES4102_17610.
D-Ribose <=> D-Ribose 5-phosphate. ATP + D-Ribose <=> ADP + D-Ribose 5-phosphate (R01051, EC 2.7.1.15). Catalysed by ribokinase: NIES4102_37860.
alpha-D-Ribose 1-phosphate <=> D-Ribose 5-phosphate (R01057, EC 5.4.2.2). Catalysed by phosphoglucomutase: NIES4102_27400.
beta-D-Glucose <=> D-Glucono-1,5-lactone. beta-D-Glucose + NAD+ <=> D-Glucono-1,5-lactone + NADH + H+ (R01520, EC 1.1.1.47). Catalysed by glucose 1-dehydrogenase: NIES4102_04060.
beta-D-Glucose <=> D-Glucono-1,5-lactone. beta-D-Glucose + NADP+ <=> D-Glucono-1,5-lactone + NADPH + H+ (R01521, EC 1.1.1.47). Catalysed by glucose 1-dehydrogenase: NIES4102_04060.
2-Deoxy-D-ribose 5-phosphate <=> D-Glyceraldehyde 3-phosphate. 2-Deoxy-D-ribose 5-phosphate <=> D-Glyceraldehyde 3-phosphate + Acetaldehyde (R01066, EC 4.1.2.4). Catalysed by deoxyribose-phosphate aldolase: NIES4102_14210.
Deoxyribose <=> 2-Deoxy-D-ribose 5-phosphate. 2-Deoxy-D-ribose 5-phosphate + ADP <=> Deoxyribose + ATP (R02750, EC 2.7.1.15). Catalysed by ribokinase: NIES4102_37860.

Name of this pathway: Pentose phosphate pathway - Chondrocystis sp. NIES-4102
KEGG pathway chon00030
Class: Metabolism > Carbohydrate metabolism

## Modules complete in this genome
Pentose phosphate pathway (Pentose phosphate cycle) (M00004)
PRPP biosynthesis, ribose-5P => PRPP (M00005)
Pentose phosphate pathway, oxidative phase, glucose-6P => ribulose-5P (M00006)
Pentose phosphate pathway, non-oxidative phase, fructose-6P => ribose-5P (M00007)
